XMP biosynthesis via de novo pathway in Sinorhizobium medicae WSM419

Class: Purine metabolism. Proteins placed by automatic annotation (unreviewed entries).

Sub-pathway: XMP from IMP
Step 1 of 1: IMP dehydrogenase (EC 1.1.1.205). Genes: guaB (Smed_0379, A6U6F6)
  IMP + NAD(+) + H2O = XMP + NADH + H(+) [RHEA:11708]
